Alanine, aspartate and glutamate metabolism - Tardiphaga sp. 709
KEGG pathway tard00250
Organism: Tardiphaga sp. 709 (Prokaryotes > Bacteria > Alphaproteobacteria > Tardiphaga)
The steps and any description are KEGG's general ones. This genome's genes are matched to them by orthology.
Only part of this genome's gene assignments is listed here.
Class: Metabolism > Amino acid metabolism

[Reactions]
  4-Aminobutanoate <=> Succinate semialdehyde. 4-Aminobutanoate + 2-Oxoglutarate <=> Succinate semialdehyde + L-Glutamate (R01648, EC 2.6.1.19). Catalysed by 4-aminobutyrate aminotransferase / (S)-3-amino-2-methylpropionate transaminase / 5-aminovalerate transaminase: gabT (RSO67_22650).
  L-Glutamine => Ammonia + L-Glutamate. L-Glutamine + H2O <=> L-Glutamate + Ammonia (R00256, EC 3.5.1.2, 6.3.5.5). Catalysed by carbamoyl-phosphate synthase large subunit: carB (RSO67_13140); carbamoyl-phosphate synthase small subunit: carA (RSO67_10020); phosphoribosylformylglycinamidine synthase subunit PurQ / glutaminase: purQ (RSO67_07210).
  L-Glutamine => Carbamoyl phosphate. 2 ATP + L-Glutamine + HCO3- + H2O <=> 2 ADP + Orthophosphate + L-Glutamate + Carbamoyl phosphate (R00575, EC 6.3.5.5). Catalysed by carbamoyl-phosphate synthase large subunit: carB; carbamoyl-phosphate synthase small subunit: carA.
  L-Glutamine => D-Glucosamine 6-phosphate. L-Glutamine + D-Fructose 6-phosphate <=> L-Glutamate + D-Glucosamine 6-phosphate (R00768, EC 2.6.1.16). Catalysed by glutamine---fructose-6-phosphate transaminase (isomerizing): glmS (RSO67_01015).
  L-Glutamine => 5-Phosphoribosylamine. 5-Phosphoribosylamine + Diphosphate + L-Glutamate <=> L-Glutamine + 5-Phospho-alpha-D-ribose 1-diphosphate + H2O (R01072, EC 2.4.2.14). Catalysed by amidophosphoribosyltransferase: purF (RSO67_04260).
  (S)-1-Pyrroline-5-carboxylate <=> L-Glutamate. (S)-1-Pyrroline-5-carboxylate + NAD+ + 2 H2O <=> L-Glutamate + NADH + H+ (R00707, EC 1.2.1.88). Catalysed by RHH-type transcriptional regulator, proline utilization regulon repressor / proline dehydrogenase / delta 1-pyrroline-5-carboxylate dehydrogenase: putA (RSO67_08885).
  (S)-1-Pyrroline-5-carboxylate <=> L-Glutamate. (S)-1-Pyrroline-5-carboxylate + NADP+ + 2 H2O <=> L-Glutamate + NADPH + H+ (R00708, EC 1.2.1.88). Catalysed by RHH-type transcriptional regulator, proline utilization regulon repressor / proline dehydrogenase / delta 1-pyrroline-5-carboxylate dehydrogenase: putA.
  L-Alanine => Pyruvate. L-Alanine + Glyoxylate <=> Pyruvate + Glycine (R00369, EC 2.6.1.44). Catalysed by alanine-glyoxylate transaminase / serine-glyoxylate transaminase / serine-pyruvate transaminase: RSO67_19530.
  L-Aspartate => Fumarate. L-Aspartate <=> Fumarate + Ammonia (R00490, EC 4.3.1.1). Catalysed by aspartate ammonia-lyase: aspA (RSO67_03475).
  L-Aspartate <=> L-Asparagine. ATP + L-Aspartate + L-Glutamine + H2O <=> AMP + Diphosphate + L-Asparagine + L-Glutamate (R00578, EC 6.3.5.4). Catalysed by asparagine synthase (glutamine-hydrolysing): asnB (RSO67_19195), asnB (RSO67_29065).
  N6-(1,2-Dicarboxyethyl)-AMP => Fumarate. N6-(1,2-Dicarboxyethyl)-AMP <=> Fumarate + AMP (R01083, EC 4.3.2.2). Catalysed by adenylosuccinate lyase: purB (RSO67_07035).
  L-Aspartate => N-(L-Arginino)succinate. ATP + L-Citrulline + L-Aspartate <=> AMP + Diphosphate + N-(L-Arginino)succinate (R01954, EC 6.3.4.5). Catalysed by argininosuccinate synthase: argG (RSO67_18755).
  N-(L-Arginino)succinate => Fumarate. N-(L-Arginino)succinate <=> Fumarate + L-Arginine (R01086, EC 4.3.2.1). Catalysed by argininosuccinate lyase: argH (RSO67_14470).
